A KEGG organism pathway
Organism: Rhodoferax aquaticus (Prokaryotes > Bacteria > Betaproteobacteria > Rhodoferax)
The steps and any description are KEGG's general ones. This genome's genes are matched to them by orthology.

Interactions and regulation (reference wiring, genes placed by orthology):
* EXZ61_17190 [fimA]/EXZ61_17195 [fimA] is linked to Heparin (relation type not given).
* EXZ61_14925 [fhaB] is linked to Glycolipid (relation type not given).

Genes:
* EXZ61_17190: type 1 fimbrial protein [K07345]
* EXZ61_17195: type 1 fimbrial protein [K07345]
* EXZ61_17180: hypothetical protein [K07347]
* EXZ61_19035: HlyD family type I secretion periplasmic adaptor subunit [K11003]
* EXZ61_19400: HlyD family type I secretion periplasmic adaptor subunit [K11003]
* EXZ61_19040: peptidase domain-containing ABC transporter [K11004]
* EXZ61_19405: type I secretion system permease/ATPase [K11004]
* EXZ61_00310: TolC family protein [K12340]
* EXZ61_06725: channel protein TolC [K12340]
* EXZ61_14925: filamentous hemagglutinin N-terminal domain-containing protein [K15125]

Name of this pathway: Pertussis - Rhodoferax aquaticus
KEGG pathway rhg05133
Class: Human Diseases > Infectious disease: bacterial

Pertussis, also known as whooping cough, is an acute respiratory infectious disease caused by a bacteria called Bordetella Pertussis. The characteristic symptoms are paroxysmal cough, inspiratory wheezing and post-tussive vomiting. Following the inhalation of respiratory secretions from an infected individual, bacteria enter the upper respiratory tract and adhere to epithelial cells. Several adhesion factors have been implicated: the filamentous hemagglutinin (FHA), fimbriae, and pertactin (Prn). Pertussis toxin (Ptx) and adenylate cyclase toxin (ACT) have been identified so far as major protein toxins of B. pertussis. PTX is a hexameric AB5-type exotoxin. Catalytic A subunit catalyzes the ADP-ribosylation of the Gi subunits of the heterotrimeric G protein, then inhibits multiple downstream pathways. ACT is able to penetrate the cytoplasmic membrane of host cells and becomes activated through the cleavage and the binding of calmodulin (CaM). Activated ACT converts ATP to cyclic AMP and subverts cellular signaling pathways.
